Hydrogen sulfide biosynthesis in Sulfuricaulis limicola

Class: Sulfur metabolism. Proteins placed by automatic annotation (unreviewed entries).

Sub-pathway: sulfite from sulfate
Step 1 of 3: sulfate adenylyltransferase (EC 2.7.7.4). Genes: sat (SCL_2472, A0A1B4XIX2)
  sulfate + ATP + H(+) = adenosine 5'-phosphosulfate + diphosphate [RHEA:18133]
Step 1 of 3: sulfate adenylyltransferase (EC 2.7.7.4); adenylyl-sulfate kinase (EC 2.7.1.25). Genes: cysC (SCL_1614, A0A1B4XGM8)
  sulfate + ATP + H(+) = adenosine 5'-phosphosulfate + diphosphate [RHEA:18133]
  adenosine 5'-phosphosulfate + ATP = 3'-phosphoadenylyl sulfate + ADP + H(+) [RHEA:24152]
Step 2 of 3: adenylyl-sulfate kinase (EC 2.7.1.25). Genes: cysC (SCL_0795, A0A1B4XE87)
  adenosine 5'-phosphosulfate + ATP = 3'-phosphoadenylyl sulfate + ADP + H(+) [RHEA:24152]
